Quorum sensing - Comamonas serinivorans
KEGG pathway cser02024
Organism: Comamonas serinivorans (Prokaryotes > Bacteria > Betaproteobacteria > Comamonas)
Projected from a reference pathway through KEGG orthologs, so not all of it need apply to this organism.
Class: Cellular Processes > Cellular community - prokaryotes

## Genes
  CCO03_12435: RNA chaperone Hfq [K03666]
  CCO03_02670: anthranilate synthase component I [K01657; EC 4.1.3.27]
  CCO03_02675: anthranilate/aminodeoxychorismate synthase component II [K01658; EC 4.1.3.27]
  CCO03_00255: 3-deoxy-7-phosphoheptulonate synthase [K01626; EC 2.5.1.54]
  CCO03_03140: 3-deoxy-7-phosphoheptulonate synthase [K01626; EC 2.5.1.54]
  CCO03_16450: DNA-binding response regulator [K07667]
  CCO03_07970: branched-chain amino acid ABC transporter substrate-binding protein [K01999]
  CCO03_11800: leucine ABC transporter subunit substrate-binding protein LivK [K01999]
  CCO03_17660: branched-chain amino acid ABC transporter substrate-binding protein [K01999]
  CCO03_00345: branched-chain amino acid ABC transporter substrate-binding protein [K01999]
  CCO03_09465: ABC transporter permease [K01999]
  CCO03_04065: branched chain amino acid ABC transporter substrate-binding protein [K01999]
  CCO03_04145: ABC transporter permease [K01999]
  CCO03_01665: ABC transporter permease [K01999]
  CCO03_01760: amino acid ABC transporter substrate-binding protein [K01999]
  CCO03_11610: branched-chain amino acid ABC transporter substrate-binding protein [K01999]
  CCO03_11640: branched-chain amino acid ABC transporter substrate-binding protein [K01999]
  CCO03_11620: branched-chain amino acid ABC transporter permease [K01997]
  CCO03_11805: branched-chain amino acid ABC transporter permease LivH [K01997]
  CCO03_17655: branched-chain amino acid ABC transporter permease [K01997]
  CCO03_00340: branched-chain amino acid ABC transporter permease [K01997]
  CCO03_09475: branched-chain amino acid ABC transporter permease [K01997]
  CCO03_12080: branched-chain amino acid ABC transporter permease [K01997]
  CCO03_04070: branched-chain amino acid ABC transporter permease [K01997]
  CCO03_04150: branched-chain amino acid ABC transporter permease [K01997]
  CCO03_11615: branched-chain amino acid ABC transporter permease [K01998]
  livM (CCO03_11810): high-affinity branched-chain amino acid ABC transporter permease LivM [K01998]
  CCO03_12075: branched-chain amino acid ABC transporter permease [K01998]
  CCO03_17650: branched-chain amino acid ABC transporter permease [K01998]
  CCO03_04075: ABC transporter ATP-binding protein [K01998]
  CCO03_04155: branched-chain amino acid ABC transporter permease [K01998]
  CCO03_00335: branched-chain amino acid ABC transporter permease [K01998]
  CCO03_09470: branched-chain amino acid ABC transporter permease [K01998]
  livG (CCO03_11630): high-affinity branched-chain amino acid ABC transporter ATP-binding protein LivG [K01995]
  livG (CCO03_11815): high-affinity branched-chain amino acid ABC transporter ATP-binding protein LivG [K01995]
  CCO03_17645: ABC transporter ATP-binding protein [K01995]
  CCO03_00330: ABC transporter ATP-binding protein [K01995]
  CCO03_09480: ABC transporter ATP-binding protein [K01995]
  CCO03_12070: ABC transporter ATP-binding protein [K01995]
  CCO03_04080: ABC transporter ATP-binding protein [K01995]
  CCO03_04135: ABC transporter ATP-binding protein [K01995]
  CCO03_11625: ABC transporter ATP-binding protein [K01996]
  CCO03_11820: ABC transporter ATP-binding protein [K01996]
  CCO03_12065: ABC transporter ATP-binding protein [K01996]
  CCO03_17640: ABC transporter ATP-binding protein [K01996]
  CCO03_04085: ABC transporter ATP-binding protein [K01996]
  CCO03_04140: ABC transporter ATP-binding protein [K01996]
  CCO03_00325: ABC transporter ATP-binding protein [K01996]
  CCO03_09460: ABC transporter ATP-binding protein [K01996]
  CCO03_03820: hypothetical protein [K20276]
  CCO03_13450: hypothetical protein [K01897; EC 6.2.1.3]
  CCO03_09485: long-chain fatty acid--CoA ligase [K01897; EC 6.2.1.3]
  CCO03_12060: long-chain fatty acid--CoA ligase [K01897; EC 6.2.1.3]
  CCO03_06145: acyl-CoA synthetase [K01897; EC 6.2.1.3]
  CCO03_03865: acyl-CoA synthetase [K01897; EC 6.2.1.3]
  CCO03_09225: acyl-CoA synthetase [K01897; EC 6.2.1.3]
  CCO03_09920: Crp/Fnr family transcriptional regulator [K10914]
  CCO03_01415: hypothetical protein [K10914]
  CCO03_05890: hypothetical protein [K10914]
  CCO03_15520: hypothetical protein [K10914]
  CCO03_12010: hypothetical protein [K10914]
  CCO03_00170: hypothetical protein [K10914]
  CCO03_09490: Crp/Fnr family transcriptional regulator [K10914]
  CCO03_02430: hypothetical protein [K10914]
  CCO03_06050: riboflavin biosynthesis protein RibD [K11752; EC 3.5.4.26, 1.1.1.193]
  CCO03_04005: multidrug transporter [K18139]
  CCO03_02525: multidrug transporter [K18139]
  CCO03_16580: hypothetical protein [K18139]
  CCO03_01980: transporter [K18139]
  CCO03_09995: hypothetical protein [K02035]
  CCO03_13420: hypothetical protein [K02035]
  CCO03_09195: peptide ABC transporter substrate-binding protein [K02035]
  CCO03_09200: peptide ABC transporter substrate-binding protein [K02035]
  CCO03_09205: peptide ABC transporter substrate-binding protein [K02035]
  CCO03_04230: ABC transporter substrate-binding protein [K02035]
  CCO03_10000: ABC transporter permease [K02033]
  CCO03_13415: peptide ABC transporter [K02033]
  CCO03_09185: glutathione ABC transporter permease GsiC [K02033]
  CCO03_04270: ABC transporter permease [K02033]
  CCO03_10005: ABC transporter permease [K02034]
  CCO03_09190: ABC transporter permease [K02034]
  CCO03_04265: peptide ABC transporter permease [K02034]
  CCO03_10010: hypothetical protein [K02031]
  CCO03_13405: hypothetical protein [K02031]
  CCO03_09210: glutathione ABC transporter ATP-binding protein GsiA [K02031]
  CCO03_04260: ABC transporter ATP-binding protein [K02031]
  CCO03_00190: membrane protein insertase YidC [K03217]
  CCO03_19210: preprotein translocase subunit SecE [K03073]
  CCO03_04985: preprotein translocase subunit SecG [K03075]
  CCO03_18450: preprotein translocase subunit SecY [K03076]
  CCO03_18590: preprotein translocase subunit YajC [K03210]
  CCO03_15820: preprotein translocase subunit SecA [K03070; EC 7.4.2.8]
  CCO03_14145: signal recognition particle-docking protein FtsY [K03110]
  CCO03_15355: protein-export chaperone SecB [K03071]
  CCO03_15700: signal recognition particle protein [K03106; EC 3.6.5.4]
